Path2Models BMID000000140798: Lipopolysaccharide biosynthesis
Organism: Rickettsia rickettsii (strain Sheila Smith)
10 reactions and 9 genes.
The model assigns no subsystems; reactions are grouped by the KEGG pathway of their KEGG reaction, so a group may be only a fragment of its pathway. Arrows are two-way because the pipeline did not curate directions.

- (KDO)2-(lauroyl)-lipid IVA + holo-[acyl-carrier protein] ⇌ a dodecanoyl-[acp] + (KDO)2-lipid IVA in the intracellular. R05146 (EC 2.3.1.-), encoded by A1G_RS05390 [A1G_06065].
- H(+) + CMP + (KDO)2-lipid IVA ⇌ (KDO)-lipid IVA + CMP-3-deoxy-D-manno-octulosonate in the intracellular. CMP-3-deoxy-D-manno-oct-2-ulosonate:(KDO)-lipid IVA 3-deoxy-D-manno-oct-2-ulosonate transferase (EC 2.4.99.13), encoded by waaA [A1G_00700].
- H(+) + diphosphate(3-) + CMP-3-deoxy-D-manno-octulosonate ⇌ CTP(3-) + 3-deoxy-D-manno-octulosonate in the intracellular. CTP:3-deoxy-D-manno-octulosonate cytidylyltransferase (EC 2.7.7.38), encoded by A1G_RS02680 [A1G_02975].
- H(+) + (KDO)-lipid IVA + CMP ⇌ lipid IVA(4-) + CMP-3-deoxy-D-manno-octulosonate in the intracellular. CMP-3-deoxy-D-manno-oct-2-ulosonate:lipid IVA 3-deoxy-D-manno-oct-2-ulosonate transferase (EC 2.4.99.12), encoded by waaA [A1G_00700].
- H(+) + lipid IVA(4-) + ADP ⇌ lipid A disaccharide + ATP in the intracellular. ATP:2,3,2',3'-tetrakis(3-hydroxytetradecanoyl)-D-glucosaminyl-beta-D-1,6-glucosaminyl-alpha-phosphate 4-O'-phosphotransferase (EC 2.7.1.130), encoded by lpxK [A1G_06070].
- H(+) + lipid A disaccharide + UDP ⇌ UDP-2,3-bis(3-hydroxytetradecanoyl)-D-glucosamine(2-) + lipid X(2-) in the intracellular. UDP-2,3-bis(3-hydroxytetradecanoyl)glucosamine:2,3-bis-(3-hydroxytetradecanoyl)-alpha-D-glucosaminyl-1-phosphate 2,3-bis(3-hydroxytetradecanoyl)-glucosaminyltransferase (EC 2.4.1.182), encoded by lpxB [A1G_02490].
- UDP-2,3-bis(3-hydroxytetradecanoyl)-D-glucosamine(2-) + holo-[acyl-carrier protein] ⇌ (3R)-3-Hydroxytetradecanoyl-[acyl-carrier protein] + UDP-3-O-[(3R)-3-hydroxytetradecanoyl]-D-glucosamine(1-) in the intracellular. (3R)-3-hydroxymyristoyl-[acyl-carrier protein]:UDP-3-O-[(3R)-3-hydroxymyristoyl]-alpha-D-glucosamine N-acetyltransferase (EC 2.3.1.191), encoded by lpxD [A1G_00045].
- UDP-3-O-[(3R)-3-hydroxytetradecanoyl]-N-acetyl-alpha-D-glucosamine + holo-[acyl-carrier protein] ⇌ (3R)-3-Hydroxytetradecanoyl-[acyl-carrier protein] + UDP-N-acetyl-alpha-D-glucosamine(2-) in the intracellular. (R)-3-Hydroxytetradecanoly-[acyl-carrier-protein]:UDP-N-acetyl-glucosamine 3-O-(3-hydroxytetradecanoyl)transferase (EC 2.3.1.129), encoded by lpxA [A1G_00035].
- H2O + UDP-3-O-[(3R)-3-hydroxytetradecanoyl]-N-acetyl-alpha-D-glucosamine ⇌ UDP-3-O-[(3R)-3-hydroxytetradecanoyl]-D-glucosamine(1-) + acetate in the intracellular. UDP-3-O-[(3R)-3-hydroxymyristoyl]-N-acetylglucosamine amidohydrolase (EC 3.5.1.108), encoded by lpxC [A1G_01940].
- D-arabinose 5-phosphate + H2O + phosphoenolpyruvate ⇌ 8-phosphonato-3-deoxy-D-manno-oct-2-ulosonate(3-) + phosphate in the intracellular. phosphoenolpyruvate:D-arabinose-5-phosphate C-(1-carboxyvinyl)transferase (phosphate-hydrolysing, 2-carboxy-2-oxoethyl-forming) (EC 2.5.1.55, 4.1.2.16), encoded by kdsA [A1G_00560].

Genes: A1G_RS02680, lpxK, lpxB, A1G_RS05390, waaA, kdsA, lpxD, lpxC, lpxA